# Photosynthesis > photophosphorylation > chlororespiration > NADH dehydrogenase-like (NDH) complex > electron donor-binding subcomplex E > component NdhU

Organism: Carpinus fangiana
Source: MapMan bin assignment (PLAZA 5.0)

Genes assigned to this bin (1):
- Cfa018015

Identifier: 1.1.8.1.5.3
Parent bin: Photosynthesis > photophosphorylation > chlororespiration > NADH dehydrogenase-like (NDH) complex > electron donor-binding subcomplex E
